Organism: Pseudomonas kribbensis. Proteins placed by automatic annotation (unreviewed entries).

Member: 2-oxoglutarate dioxygenase (ethylene-forming) (EC 1.13.12.19); 2-oxoglutarate/L-arginine monooxygenase/decarboxylase (succinate-forming) (EC 1.14.20.7). Genes: DLD99_03705 (A0A345RJZ5), DLD99_12460 (A0A345RPN6)
  2-oxoglutarate + O2 + 2 H(+) = ethene + 3 CO2 + H2O [RHEA:31523]
  L-arginine + 2-oxoglutarate + O2 = guanidine + L-glutamate 5-semialdehyde + succinate + CO2 [RHEA:31535]

Pathway: ethylene biosynthesis via 2-oxoglutarate (alkene biosynthesis) in Pseudomonas kribbensis.
